L484_024790 targets
Morus notabilis, PlantRegMap

Method: promoter scan with the factor's binding motif, no further support

Genes with the motif in their promoter (73):
L484_000675, L484_000681, L484_001551, L484_001898, L484_002429, L484_002912, L484_003429, L484_003635, L484_003764, L484_003997, L484_004373, L484_004957, L484_005621, L484_005826, L484_005966, L484_006069, L484_006963, L484_007260, L484_007410, L484_008111, L484_008376, L484_008627, L484_008965, L484_009219, L484_009410,
L484_009577, L484_009814, L484_010128, L484_010359, L484_010564, L484_011696, L484_011979, L484_012121, L484_012613, L484_012802, L484_013025, L484_013276, L484_013544, L484_014346, L484_014898, L484_015090, L484_015675, L484_015774, L484_016195, L484_016264, L484_016694, L484_017349, L484_018221, L484_019445, L484_019592,
L484_019817, L484_019905, L484_020265, L484_020483, L484_020620, L484_020941, L484_021049, L484_021670, L484_022011, L484_022024, L484_022138, L484_022935, L484_022961, L484_023467, L484_024705, L484_024851, L484_025725, L484_025733, L484_026434, L484_026594, L484_026607, L484_026917, L484_027595
